L-lysine degradation via saccharopine pathway in Cytobacillus solani

Class: Amino-acid degradation. Proteins placed by automatic annotation (unreviewed entries).

Sub-pathway: glutaryl-CoA from L-lysine
Step 6 of 6: dihydrolipoyllysine-residue succinyltransferase (EC 2.3.1.61). Genes: AN957_14195 (A0A0Q3QPG6)
  N(6)-[(R)-dihydrolipoyl]-L-lysyl-[protein] + succinyl-CoA = N(6)-[(R)-S(8)-succinyldihydrolipoyl]-L-lysyl-[protein] + CoA [RHEA:15213]
